Organism: Affinibrenneria salicis. Proteins placed by automatic annotation (unreviewed entries).

Other members. Genes: FJU30_00585 (A0A5J5G809)

Pathway: alginate biosynthesis (glycan biosynthesis) in Affinibrenneria salicis.
